Pathway: C5-Branched dibasic acid metabolism - Salinivibrio kushneri
KEGG pathway sks00660
Organism: Salinivibrio kushneri (Prokaryotes > Bacteria > other Gammaproteobacteria > Salinivibrio)
Genes are placed on KEGG's reference pathway by orthology. The organism may not use every step.
Class: Metabolism > Carbohydrate metabolism

Isoleucine biosynthesis, pyruvate => 2-oxobutanoate (module M00535, partly present):
1. Pyruvate => (R)-2-Methylmalate. Reaction R07399. No gene is listed for this step.
2. (R)-2-Methylmalate <=> 2-Methylmaleate. (R)-2-Methylmalate <=> 2-Methylmaleate + H2O (R03896, EC 4.2.1.35). Catalysed by 3-isopropylmalate/(R)-2-methylmalate dehydratase large subunit: leuC (FCN78_11350); 3-isopropylmalate/(R)-2-methylmalate dehydratase small subunit: leuD (FCN78_11355).
3. 2-Methylmaleate <=> D-erythro-3-Methylmalate. 2-Methylmaleate + H2O <=> D-erythro-3-Methylmalate (R03898, EC 4.2.1.35). Catalysed by 3-isopropylmalate/(R)-2-methylmalate dehydratase large subunit: leuC; 3-isopropylmalate/(R)-2-methylmalate dehydratase small subunit: leuD.
4. D-erythro-3-Methylmalate <=> 2-Oxobutanoate. 2-Oxobutanoate + CO2 + NADH + H+ <=> D-erythro-3-Methylmalate + NAD+ (R00994, EC 1.1.1.85). Catalysed by 3-isopropylmalate dehydrogenase: leuB (FCN78_11345).

Further reactions:
Pyruvate => (S)-2-Acetolactate. (S)-2-Acetolactate + CO2 <=> 2 Pyruvate (R00226, EC 2.2.1.6). Catalysed by acetolactate synthase I/II/III large subunit: alsS (FCN78_05590), FCN78_11320, FCN78_12925; acetolactate synthase I/III small subunit: ilvN (FCN78_11315); acetolactate synthase II small subunit: ilvM (FCN78_12930).
(S)-2-Acetolactate => (R)-Acetoin. (S)-2-Acetolactate <=> (R)-Acetoin + CO2 (R02948, EC 4.1.1.5). Catalysed by acetolactate decarboxylase: budA (FCN78_05595).
Itaconate <=> Itaconyl-CoA. ATP + Itaconate + CoA <=> ADP + Orthophosphate + Itaconyl-CoA (R02404, EC 6.2.1.5). Catalysed by succinyl-CoA synthetase alpha subunit: sucD (FCN78_04735); succinyl-CoA synthetase beta subunit: sucC (FCN78_04730).
